Aromatic Compounds Degradation, B Ketoadipate pathway in Thermoanaerobaculum aquaticum MP 01
Subsystem of EMBL GEMs Thermoanaerobaculum aquaticum MP 01, a genome-scale metabolic model of Thermoanaerobaculum aquaticum MP 01. It holds 5 reactions and 2 genes.
The model file names no subsystems; reactions are grouped by the subsystem or pathway that their identifiers have in BiGG, VMH, KEGG or MetaCyc, so a group may be only a fragment of its pathway.

reaction | equation | compartment | EC | gene rule | PMID
4 hydroxybenzoate NADPHoxygen oxidoreductase  3 hydroxylating | 4-Hydroxybenzoate + H+ + NADPH + O2 -> H2O + NADP+ + 3,4-Dihydroxybenzoate | cytosol | 1.14.13.33 | - | -
Protocatechuate 3 4 dioxygenase | O2 + 3,4-Dihydroxybenzoate -> 2 H+ + Cis,cis-Butadiene-1,2,4-tricarboxylate | cytosol | 1.13.11.3 | - | -
MUCCY kt | H+ + Cis,cis-Butadiene-1,2,4-tricarboxylate -> 4-Carboxymuconolactone | cytosol | 5.5.1.2 | - | -
4CMLCL kt | H+ + 4-Carboxymuconolactone -> CO2 + 5-Oxo-4,5-dihydrofuran-2-acetate | cytosol | 4.1.1.44 | - | -
3-oxoadipate enol-lactone hydrolase | H2O + 5-Oxo-4,5-dihydrofuran-2-acetate -> H+ + 3-Oxoadipate | cytosol | 3.1.1.24 | WP_038049507.1 or WP_038050437.1 | -